Purine nucleoside salvage in Brumimicrobium aurantiacum

Class: Purine metabolism. Proteins placed by automatic annotation (unreviewed entries).

Other members. Genes: DXU93_10085 (A0A3E1EWJ1)
